Organism: Maritimibacter alkaliphilus HTCC2654. Proteins placed by automatic annotation (unreviewed entries).

Sub-pathway: menaquinol from 1,4-dihydroxy-2-naphthoate
Step 2 of 2: demethylmenaquinone methyltransferase (EC 2.1.1.163); 2-methoxy-6-polyprenyl-1,4-benzoquinol methylase (EC 2.1.1.201). Genes: ubiE (RB2654_12914, A3VCB6)
  a 2-demethylmenaquinol + S-adenosyl-L-methionine = a menaquinol + S-adenosyl-L-homocysteine + H(+) [RHEA:42640]
  a 2-methoxy-6-(all-trans-polyprenyl)benzene-1,4-diol + S-adenosyl-L-methionine = a 5-methoxy-2-methyl-3-(all-trans-polyprenyl)benzene-1,4-diol + S-adenosyl-L-homocysteine + H(+) [RHEA:28286]

Pathway: menaquinone biosynthesis (quinol/quinone metabolism) in Maritimibacter alkaliphilus HTCC2654.
